Cytoskeleton organisation > microfilament network > actin polymerisation > actin capping protein heterodimer > component beta
Malus domestica, MapMan bin assignment (PLAZA 5.0)

Identifier: 20.2.2.7.2
Parent bin: Cytoskeleton organisation > microfilament network > actin polymerisation > actin capping protein heterodimer

Genes assigned to this bin (4):
MD10G1039400 MD05G1037000 MD10G1041000 MD10G1040900
